One subsystem of EMBL GEMs Zobellia galactanivorans DsiJT, a genome-scale metabolic model of Zobellia galactanivorans DsiJT: 20 reactions and 8 genes.
The model file names no subsystems; reactions are grouped by the subsystem or pathway that their identifiers have in BiGG, VMH, KEGG or MetaCyc, so a group may be only a fragment of its pathway.

1. 1,4-alpha-D-glucan transport via diffusion (extracellular to periplasm) irreversible, EC 2.4.1.161
   1,4-alpha-D-glucan [extracellular space] → 1,4-alpha-D-glucan [periplasm]

2. 3-methylbutanoic acid transport via diffusion (extracellular to periplasm)
   3-Methylbutanoic acid [extracellular space] ⇌ 3-Methylbutanoic acid [periplasm]
   Genes: WP_013993792.1 or WP_013994415.1

3. 3OXOADPt LPAREN ex RPAREN
   3-Oxoadipate [extracellular space] ⇌ 3-Oxoadipate [periplasm]

4. 4-hydroxybenzaldehyde transport via diffusion (extracellular to periplasm)
   4-Hydroxybenzaldehyde [extracellular space] ⇌ 4-Hydroxybenzaldehyde [periplasm]
   Genes: WP_013993792.1 or WP_013994415.1

5. 4-Hydroxybenzoate transport (extracellular)
   4-Hydroxybenzoate [extracellular space] ⇌ 4-Hydroxybenzoate [periplasm]
   Genes: WP_013993792.1 or WP_013994415.1

6. Arsenate transporter (extracellular to periplasm)
   Arsenate [extracellular space] ⇌ Arsenate [periplasm]
   Genes: WP_013993792.1 or WP_013994415.1

7. Butanol transport via diffusion (extracellular to periplasm)
   Butanol [extracellular space] ⇌ Butanol [periplasm]
   Genes: WP_013993792.1 or WP_013994415.1

8. Benzaldehyde transport via diffusion (Extra-organism to periplasm)
   Benzaldehyde [periplasm] ⇌ Benzaldehyde [extracellular space]
   Genes: WP_013993792.1 or WP_013994415.1

9. CHOLS LPAREN ex RPAREN
   Choline sulfate [extracellular space] ⇌ Choline sulfate [periplasm]
   Genes: WP_013995464.1

10. Guanine transport via diffusion (extracellular to periplasm)
   Guanine [extracellular space] ⇌ Guanine [periplasm]
   Genes: WP_013993792.1 or WP_013994415.1

11. Bicarbonate transport via diffusion (extracellular to periplasm)
   Bicarbonate [extracellular space] ⇌ Bicarbonate [periplasm]

12. 4-hydroxyphenylacetate transport via diffusion (extracellular to periplasm)
   4-Hydroxyphenylacetate [extracellular space] ⇌ 4-Hydroxyphenylacetate [periplasm]
   Genes: WP_013995357.1

13. Isobutyrate transport via diffusion (extracellular to periplasm)
   Isobutyrate [extracellular space] ⇌ Isobutyrate [periplasm]
   Genes: WP_013993792.1 or WP_013994415.1

14. KDO(2)-lipid IV A transport via vector (periplasm to extracellular)
   KDO(2)-lipid IV(A) [periplasm] → KDO(2)-lipid IV(A) [extracellular space]

15. Oxalate:Formate antiporter (extracellular to periplasm)
   Oxalate [extracellular space] ⇌ Oxalate [periplasm]
   Genes: WP_013993792.1 or WP_013994415.1

16. Toluene  outer membrane porin transport
   Toluene [extracellular space] ⇌ Toluene [periplasm]
   Genes: WP_013993792.1 or WP_013994415.1

17. Novobiocin transport via diffusion (extracellular to periplasm)
   Novobiocin [extracellular space] ⇌ Novobiocin [periplasm]
   Genes: none (spontaneous)

18. Novobiocin transport via TolC system
   H+ [periplasm] + Novobiocin [periplasm] → H+ [cytosol] + Novobiocin [extracellular space]
   Genes: (WP_013992507.1 and WP_013992876.1 and WP_013992877.1) or (WP_013992876.1 and WP_013992877.1 and WP_013995597.1)

19. Rifampin transport via diffusion (extracellular to periplasm)
   Rifampin [extracellular space] ⇌ Rifampin [periplasm]
   Genes: none (spontaneous)

20. Rifampin transport via TolC system
   H+ [periplasm] + Rifampin [periplasm] → H+ [cytosol] + Rifampin [extracellular space]
   Genes: (WP_013992507.1 and WP_013992876.1 and WP_013992877.1) or (WP_013992876.1 and WP_013992877.1 and WP_013995597.1)

Subsystem: Transport, Outer Membrane